EMBL GEMs Yuhushiella deserti CGMCC 4 5579: Valine, leucine, and isoleucine metabolism
Organism: Yuhushiella deserti CGMCC 4 5579
22 reactions and 21 genes.
The model file names no subsystems; reactions are grouped by the subsystem or pathway that their identifiers have in BiGG, VMH, KEGG or MetaCyc, so a group may be only a fragment of its pathway.

1. 3-hydroxyisobutyryl-CoA hydrolase (3HBCOAHL), EC 3.1.2.4
   H2O + (S)-3-Hydroxyisobutyryl-CoA -> CoA + H+ + 3-Hydroxy-2-methylpropanoate  (cytosol)

2. 3-hydroxyisobutyrate dehydrogenase (HIBDkt), EC 1.1.1.35
   NAD+ + 3-Hydroxy-2-methylpropanoate -> H+ + NADH + (S)-Methylmalonate semialdehyde  (cytosol)

3. Acyl CoA dehydrogenase  isobutyryl CoA (ACOADH2), EC 1.3.99.2
   O2 + 2 Isobutyryl-CoA -> 2 H2O + 2 2-Methylprop-2-enoyl-CoA  (cytosol)
   Genes: WP_092528984.1 or WP_092529424.1

4. Dihydroxy-acid dehydratase (2,3-dihydroxy-3-methylbutanoate) (DHAD1), EC 4.2.1.9
   (R)-2,3-Dihydroxy-3-methylbutanoate -> 3-Methyl-2-oxobutanoate + H2O  (cytosol)
   Genes: WP_092527518.1 or WP_092528638.1 or WP_092529131.1

5. 2-isopropylmalate synthase (IPPS), EC 2.3.3.13
   3-Methyl-2-oxobutanoate + Acetyl-CoA + H2O -> 3-Carboxy-3-hydroxy-4-methylpentanoate + CoA + H+  (cytosol)
   Genes: WP_092528620.1 or WP_092529748.1

6. 2-isopropylmalate hydratase (IPPMIb), EC 4.2.1.33
   2-Isopropylmaleate + H2O <-> 3-Carboxy-3-hydroxy-4-methylpentanoate  (cytosol)
   Genes: WP_092528608.1 and WP_092528610.1

7. Valine dehydrogenase (VALDHr), EC 1.4.1.23, 1.4.1.9
   H2O + NAD+ + L-Valine <-> 3-Methyl-2-oxobutanoate + H+ + NADH + Ammonium  (cytosol)
   Genes: WP_092528802.1

8. Valine transaminase (VALTA), EC 2.6.1.6
   2-Oxoglutarate + L-Valine <-> 3-Methyl-2-oxobutanoate + L-Glutamate  (cytosol)
   Genes: WP_092532008.1 or WP_092533660.1

9. Valine-pyruvate aminotransferase (VPAMTr), EC 2.6.1.66
   3-Methyl-2-oxobutanoate + L-Alanine -> Pyruvate + L-Valine  (cytosol)
   Genes: WP_092536212.1

10. 2-aceto-2-hydroxybutanoate synthase (ACHBS), EC 2.2.1.6
   2-Oxobutanoate + H+ + Pyruvate -> (S)-2-Aceto-2-hydroxybutanoate + CO2  (cytosol)

11. Ketol-acid reductoisomerase (2-Acetolactate) (KARA2), EC 1.1.1.86
   (S)-2-Aceto-2-hydroxybutanoate + H+ + NADPH <-> (R)-2,3-Dihydroxy-3-methylpentanoate + NADP+  (cytosol)
   Genes: WP_092528630.1

12. Dihydroxy-acid dehydratase (2,3-dihydroxy-3-methylpentanoate) (DHAD2), EC 4.2.1.9
   (R)-2,3-Dihydroxy-3-methylpentanoate -> (S)-3-Methyl-2-oxopentanoate + H2O  (cytosol)
   Genes: WP_092528638.1 or WP_092529131.1

13. Isoleucine transaminase (ILETA), EC 2.6.1.42
   2-Oxoglutarate + L-Isoleucine <-> (S)-3-Methyl-2-oxopentanoate + L-Glutamate  (cytosol)
   Genes: WP_092532008.1 or WP_092533660.1

14. Leucine transaminase (LEUTA), EC 2.6.1.67
   2-Oxoglutarate + L-Leucine <-> 4-Methyl-2-oxopentanoate + L-Glutamate  (cytosol)
   Genes: WP_092532008.1 or WP_092533660.1

15. Leucine transaminase (irreversible) (LEUTAi), EC 2.6.1.67
   4-Methyl-2-oxopentanoate + L-Glutamate -> 2-Oxoglutarate + L-Leucine  (cytosol)
   Genes: WP_092533660.1

16. L leucine dehydrogenase (LLEUDr), EC 1.4.1.9
   H2O + L-Leucine + NAD+ <-> 4-Methyl-2-oxopentanoate + H+ + NADH + Ammonium  (cytosol)
   Genes: WP_092528802.1

17. Acetolactate synthase (ACLS), EC 2.2.1.6
   H+ + 2 Pyruvate -> (S)-2-Acetolactate + CO2  (cytosol)
   Genes: (WP_092527281.1 and WP_092528632.1) or (WP_092528632.1 and WP_092528634.1)

18. Ketol-acid reductoisomerase (2,3-dihydroxy-3-methylbutanoate) (KARA1), EC 1.1.1.86
   (R)-2,3-Dihydroxy-3-methylbutanoate + NADP+ <-> (S)-2-Acetolactate + H+ + NADPH  (cytosol)
   Genes: WP_092528630.1

19. 3-isopropylmalate dehydrogenase (IPMD), EC 1.1.1.85
   3-Carboxy-2-hydroxy-4-methylpentanoate + NAD+ -> 3-Carboxy-4-methyl-2-oxopentanoate + H+ + NADH  (cytosol)
   Genes: WP_092529588.1

20. 2-Oxo-4-methyl-3-carboxypentanoate decarboxylation (OMCDC), EC 1.1.1.85
   3-Carboxy-4-methyl-2-oxopentanoate + H+ -> 4-Methyl-2-oxopentanoate + CO2  (cytosol)
   Genes: none (spontaneous)

21. 3-isopropylmalate dehydratase (IPPMIa), EC 4.2.1.33
   3-Carboxy-2-hydroxy-4-methylpentanoate <-> 2-Isopropylmaleate + H2O  (cytosol)
   Genes: WP_092528608.1 and WP_092528610.1

22. L-threonine deaminase (THRD_L), EC 4.3.1.19
   L-Threonine -> 2-Oxobutanoate + Ammonium  (cytosol)
   Genes: WP_092526690.1 or WP_092529175.1 or WP_092535517.1

Genes: WP_092527281.1, WP_092528632.1, WP_092528634.1, WP_092528984.1, WP_092529424.1, WP_092527518.1, WP_092528638.1, WP_092529131.1, WP_092532008.1, WP_092533660.1, WP_092529588.1, WP_092528608.1, WP_092528610.1, WP_092528620.1, WP_092529748.1, WP_092528630.1, WP_092528802.1, WP_092526690.1, WP_092529175.1, WP_092535517.1, WP_092536212.1